Longevity regulating pathway - multiple species - Vollenhovia emeryi
KEGG pathway vem04213
Organism: Vollenhovia emeryi (Eukaryotes > Animals > Insects > Hymenoptera)
Genes are placed on KEGG's reference pathway by orthology. The organism may not use every step.
Class: Organismal Systems > Aging

Interactions and regulation (reference wiring, genes placed by orthology):
Key: -> activation, -| inhibition, => induced expression, =| repressed expression, --- binding, -+- dissociation, ..> indirect effect, -/- lost interaction, ... state change.
chico -> Pi3K92E/Pi3K21B
Pi3K92E/Pi3K21B -> Phosphatidylinositol-3,4,5-trisphosphate
Phosphatidylinositol-3,4,5-trisphosphate -> Akt
Akt -> Adcy2 group (Adcy2, Ac3, Adcy8, Ac13E, 105563054 [ADCY5])
Akt -| foxo (phosphorylation)
Akt -> Tor/raptor/PRAS40 (phosphorylation)
Akt -> AMPKalpha/alc (indirect effect)
Adcy2 group -> 3',5'-Cyclic AMP
3',5'-Cyclic AMP -> 105563021 [PKA]
105563021 [PKA] -| foxo (phosphorylation)
foxo => Sod2; Cat; Atg5
AMPKalpha/alc -| Tor/raptor/PRAS40
Tor/raptor/PRAS40 -> S6k (phosphorylation)
Ras85D/105565359 [KRAS] -> Pi3K92E/Pi3K21B
Akt -> Tor/raptor (phosphorylation)
foxo => Sod2 group (Sod2, Sod1, 105566317 [SOD1], 105566319 [SOD1]); Hsc70-1/Hsc70-4
Tor/raptor -> S6k (phosphorylation)
Tor/raptor -| Thor
Thor => Sod2 group; Hsc70-1/Hsc70-4
105560518 [SIRT1] -> foxo
AMPKalpha/alc -| Tor/raptor
HDAC1 -| 105560518 [SIRT1] (indirect effect)
chico -> Pi3K92E
Pi3K92E -> Phosphatidylinositol-3,4,5-trisphosphate
S6k -| 105570316 [FOXA2]
105570316 [FOXA2] => Sod2; Cat
Ras85D/105565359 [KRAS] -> ACXD
ACXD -> 3',5'-Cyclic AMP

Genes:
Pi3K92E (105567336): phosphatidylinositol 4,5-bisphosphate 3-kinase catalytic subunit delta isoform [K00922; EC 2.7.1.153]
ACXD (105557515): adenylate cyclase [K01768; EC 4.6.1.1]
Pi3K21B (105567561): phosphatidylinositol 3-kinase regulatory subunit alpha isoform X1 [K02649]
Hsc70-1 (105559195): heat shock 70 kDa protein cognate 4 [K03283]
Hsc70-4 (105559502): heat shock 70 kDa protein cognate 4 [K03283]
105563488: ATP-dependent Clp protease ATP-binding subunit ClpB [K03695]
Cat (105567222): catalase [K03781; EC 1.11.1.6]
105563021: cAMP-dependent protein kinase catalytic subunit beta-like [K04345; EC 2.7.11.11]
Akt (105565982): RAC serine/threonine-protein kinase [K04456; EC 2.7.11.1]
105559845: insulin [K04526]
Sod2 (105565406): superoxide dismutase, Fe-Mn family [K04564; EC 1.15.1.1]
Sod1 (105565684): superoxide dismutase [Cu-Zn]-like [K04565; EC 1.15.1.1]
105566317: superoxide dismutase [Cu-Zn]-like [K04565; EC 1.15.1.1]
105566319: superoxide dismutase [Cu-Zn]-like isoform X1 [K04565; EC 1.15.1.1]
S6k (105557987): ribosomal protein S6 kinase beta-1 [K04688; EC 2.7.11.1]
105562165: insulin-like growth factor 1 [K05459]
HDAC1 (105570081): histone deacetylase Rpd3-like [K06067; EC 3.5.1.98]
AMPKalpha (105561556): 5'-AMP-activated protein kinase catalytic subunit alpha-2 [K07198; EC 2.7.11.31]
alc (105564260): 5'-AMP-activated protein kinase, regulatory beta subunit [K07199]
Tor (105566956): serine/threonine-protein kinase mTOR isoform X1 [K07203; EC 2.7.11.1]
raptor (105560656): regulatory-associated protein of mTOR isoform X1 [K07204]
Ras85D (105558129): GTPase HRas [K07827]
105565359: ras-like protein 1 [K07827]
105570316: forkhead box protein A2, hepatocyte nuclear factor 3-beta [K08035]
Adcy2 (105559069): adenylate cyclase 2 [K08042; EC 4.6.1.1]
Ac3 (105567376): adenylate cyclase 3 [K08043; EC 4.6.1.1]
105563054: adenylate cyclase 5 [K08045; EC 4.6.1.1]
Adcy8 (105566125): adenylate cyclase 8 [K08048; EC 4.6.1.1]
Ac13E (105564754): adenylate cyclase 9 [K08049; EC 4.6.1.1]
Atg5 (105568675): autophagy protein 5 [K08339]
foxo (105568396): forkhead box protein O3 [K09408]
105560518: NAD-dependent protein deacetylase sirtuin 1 [K11411; EC 2.3.1.286]
chico (105562552): insulin receptor substrate 1 [K16172]
PRAS40 (105561938): proline-rich AKT1 substrate 1 [K16184]
Thor (105564819): eukaryotic translation initiation factor 4E binding protein 2 [K18644]
